Organism: Saccharum spontaneum
Source: MapMan bin assignment (PLAZA 5.0)

Genes assigned to this bin (4):
Sspon.03G0037170-2C, Sspon.03G0024100-2D, Sspon.03G0037170-1B, Sspon.03G0024100-1A

MapMan bin: Carbohydrate metabolism > nucleotide sugar biosynthesis > UDP-N-acetylglucosamine biosynthesis > de novo biosynthesis > N-acetylglucosamine-phosphate mutase
Identifier: 3.13.9.1.3
Parent bin: Carbohydrate metabolism > nucleotide sugar biosynthesis > UDP-N-acetylglucosamine biosynthesis > de novo biosynthesis
